Fatty acids biosynthesis in Ancylobacter pratisalsi DSM 102029

Genome GCF_010669125.1 (Alphaproteobacteria); 14 of 15 orthologous groups present.

- AccA, Acetyl-CoA carboxylase alpha subunit (COG0825; EC 6.4.1.2): G3A50_RS05665 (WP_170308659.1, 321 aa)
  hydrogencarbonate + acetyl-CoA + ATP = malonyl-CoA + ADP + phosphate + H(+)
- AccB, Biotin carboxyl carrier protein (COG0511): G3A50_RS01285 (WP_163073422.1, 158 aa)
- AccD, Acetyl-CoA carboxylase beta subunit (COG0777; EC 6.4.1.2): G3A50_RS04055 (WP_163074062.1, 298 aa), G3A50_RS09500 (WP_163075013.1, 310 aa)
  hydrogencarbonate + acetyl-CoA + ATP = malonyl-CoA + ADP + phosphate + H(+)
- FabD, Malonyl CoA-acyl carrier protein transacylase (COG0331; EC 2.3.1.39): G3A50_RS01520 (WP_163073481.1, 316 aa), G3A50_RS04075 (WP_163074066.1, 312 aa)
  holo-[ACP] + malonyl-CoA = malonyl-[ACP] + CoA
- FabH, 3-oxoacyl-[acyl-carrier-protein] synthase III (COG0332; EC 2.3.1.41;EC 2.3.1.180): G3A50_RS20795 (WP_163077012.1, 323 aa)
  a fatty acyl-[ACP] + malonyl-[ACP] + H(+) = a 3-oxoacyl-[ACP] + holo-[ACP] + CO2; malonyl-[ACP] + acetyl-CoA + H(+) = 3-oxobutanoyl-[ACP] + CO2 + CoA
- FabG, 3-oxoacyl-[acyl-carrier-protein] reductase (COG1028; EC 1.1.1.100): G3A50_RS01515 (WP_163073480.1, 245 aa), G3A50_RS01585 (WP_163073495.1, 255 aa), G3A50_RS02810 (WP_163073842.1, 260 aa), G3A50_RS03640 (WP_163073992.1, 254 aa), G3A50_RS04125 (WP_210255216.1, 251 aa), G3A50_RS04615 (WP_281355852.1, 242 aa), G3A50_RS04625 (WP_163074172.1, 237 aa), G3A50_RS04710 (WP_163074184.1, 268 aa), G3A50_RS04745 (WP_163074191.1, 250 aa), G3A50_RS04820 (WP_246252362.1, 73 aa), G3A50_RS04910 (WP_163074217.1, 258 aa), G3A50_RS05160 (WP_163077313.1, 259 aa), G3A50_RS05455 (WP_163074311.1, 241 aa), G3A50_RS05795 (WP_163074371.1, 259 aa), G3A50_RS07485 (WP_163074661.1, 258 aa), G3A50_RS07825 (WP_163074714.1, 250 aa), G3A50_RS08565 (WP_163074845.1, 249 aa), G3A50_RS09125 (WP_163074946.1, 254 aa), G3A50_RS09645 (WP_163075038.1, 256 aa), G3A50_RS09685 (WP_163075046.1, 255 aa), G3A50_RS10735 (WP_163075280.1, 262 aa), G3A50_RS10800 (WP_163075293.1, 263 aa), G3A50_RS11745 (WP_163075451.1, 251 aa), G3A50_RS11870 (WP_163075473.1, 258 aa), G3A50_RS13015 (WP_163075672.1, 259 aa), G3A50_RS13105 (WP_281355857.1, 264 aa), G3A50_RS13240 (WP_163075713.1, 260 aa), G3A50_RS13280 (WP_163075720.1, 266 aa), G3A50_RS13370 (WP_163075738.1, 275 aa), G3A50_RS13705 (WP_163075793.1, 238 aa), G3A50_RS14900 (WP_163075999.1, 258 aa), G3A50_RS15415 (WP_163076090.1, 246 aa), G3A50_RS15600 (WP_163076122.1, 260 aa), G3A50_RS18230 (WP_163076571.1, 236 aa), G3A50_RS18235 (WP_163076572.1, 252 aa), G3A50_RS19100 (WP_163076719.1, 240 aa), G3A50_RS20080 (WP_163076889.1, 258 aa), G3A50_RS21120 (WP_163077069.1, 261 aa)
  a (3R)-hydroxyacyl-[ACP] + NADP(+) = a 3-oxoacyl-[ACP] + NADPH + H(+)
- FabA, 3-hydroxymyristoyl/3-hydroxydecanoyl-[acyl carrier protein] dehydratase (COG0764; EC 4.2.1.59): G3A50_RS04110 (WP_163074071.1, 171 aa), G3A50_RS08050 (WP_163074755.1, 168 aa), G3A50_RS19690 (WP_163076820.1, 157 aa)
  a (3R)-hydroxyacyl-[ACP] = a (2E)-enoyl-[ACP] + H2O
- FabI, Enoyl-[acyl-carrier-protein] reductase (COG0623; EC 1.3.1.9): G3A50_RS08040 (WP_163074753.1, 276 aa), G3A50_RS08545 (WP_210255295.1, 271 aa)
  a 2,3-saturated acyl-[ACP] + NAD(+) = a (2E)-enoyl-[ACP] + NADH + H(+)
- FabB, 3-oxoacyl-[acyl-carrier-protein] synthase (COG0304; EC 2.3.1.41): G3A50_RS01505 (WP_163073479.1, 420 aa), G3A50_RS04115 (WP_163074072.1, 394 aa), G3A50_RS04120 (WP_163074073.1, 426 aa), G3A50_RS08045 (WP_163074754.1, 406 aa), G3A50_RS15355 (WP_163076079.1, 404 aa)
  a fatty acyl-[ACP] + malonyl-[ACP] + H(+) = a 3-oxoacyl-[ACP] + holo-[ACP] + CO2
- PaaJ, Acetyl-CoA acetyltransferase (COG0183; EC 2.3.1.9): G3A50_RS05460 (WP_163074312.1, 392 aa)
  2 acetyl-CoA = acetoacetyl-CoA + CoA
- FadB, 3-hydroxyacyl-CoA dehydrogenase (COG1250; EC 1.1.1.35): G3A50_RS10425 (WP_163075227.1, 293 aa), G3A50_RS13320 (WP_163075728.1, 307 aa)
  a (3S)-3-hydroxyacyl-CoA + NAD(+) = a 3-oxoacyl-CoA + NADH + H(+)
- CaiD, Enoyl-CoA hydratase/carnithine racemase (COG1024; EC 4.2.1.17;EC 4.2.1.149): G3A50_RS03280 (WP_163073926.1, 274 aa), G3A50_RS04635 (WP_246252359.1, 205 aa), G3A50_RS11255 (WP_163075365.1, 262 aa), G3A50_RS15810 (WP_163076157.1, 257 aa), G3A50_RS20890 (WP_163077029.1, 358 aa)
  (1) a 4-saturated-(3S)-3-hydroxyacyl-CoA = a (3E)-enoyl-CoA + H2O. (2) a (3S)-3-hydroxyacyl-CoA = a (2E)-enoyl-CoA + H2O; (R)-carnitinyl-CoA = crotonobetainyl-CoA + H2O
- CaiA, Acyl-CoA dehydrogenase (COG1960; EC 1.3.99.-): G3A50_RS03725 (WP_163074006.1, 407 aa), G3A50_RS11445 (WP_163075398.1, 378 aa), G3A50_RS16625 (WP_163076295.1, 403 aa)
- AcpP, Acyl carrier protein (COG0236): G3A50_RS01510 (WP_013165911.1, 78 aa), G3A50_RS04105 (WP_163074070.1, 93 aa), G3A50_RS14895 (WP_163075998.1, 1342 aa), G3A50_RS15360 (WP_163076080.1, 94 aa)
Not found in this genome: AccC (COG0439)
